Nitrate reduction (assimilation) in Micromonospora echinofusca

Class: Nitrogen metabolism. Proteins placed by automatic annotation (unreviewed entries).

Member: assimilatory sulfite reductase (ferredoxin) (EC 1.8.7.1). Genes: GA0070610_0358 (A0A1C5G313)
  hydrogen sulfide + 6 oxidized [2Fe-2S]-[ferredoxin] + 3 H2O = sulfite + 6 reduced [2Fe-2S]-[ferredoxin] + 7 H(+) [RHEA:23132]
